Tetrahydrofolate interconversion in Kangiella sediminilitoris

Class: One-carbon metabolism. Proteins placed by automatic annotation (unreviewed entries).

Member: glycine hydroxymethyltransferase (EC 2.1.2.1). Genes: glyA (KS2013_1953, A0A1B3BCY0)
  (6R)-5,10-methylene-5,6,7,8-tetrahydrofolate + glycine + H2O = (6S)-5,6,7,8-tetrahydrofolate + L-serine [RHEA:15481]
Member: methylenetetrahydrofolate reductase (NADH) (EC 1.5.1.54); methylenetetrahydrofolate reductase [NAD(P)H] (EC 1.5.1.20). Genes: KS2013_1337 (A0A1B3BB74)
  (6S)-5-methyl-5,6,7,8-tetrahydrofolate + NAD(+) = (6R)-5,10-methylene-5,6,7,8-tetrahydrofolate + NADH + H(+) [RHEA:19821]
Member: methylenetetrahydrofolate dehydrogenase (NADP(+)) (EC 1.5.1.5); methenyltetrahydrofolate cyclohydrolase (EC 3.5.4.9). Genes: folD (KS2013_615, A0A1B3B963)
  (6R)-5,10-methylene-5,6,7,8-tetrahydrofolate + NADP(+) = (6R)-5,10-methenyltetrahydrofolate + NADPH [RHEA:22812]
  (6R)-5,10-methenyltetrahydrofolate + H2O = (6R)-10-formyltetrahydrofolate + H(+) [RHEA:23700]
